A KEGG organism pathway
Organism: Steroidobacter denitrificans (Prokaryotes > Bacteria > other Gammaproteobacteria > Steroidobacter)
Projected from a reference pathway through KEGG orthologs, so not all of it need apply to this organism.

## Interactions and regulation (reference wiring, genes placed by orthology)
* C18G peptide activates ACG33_08160 [phoQ].
* ACG33_08160 [phoQ] activates ACG33_08165 [phoP].
* ACG33_08165 [phoP] induces expression of ACG33_04995 [arnC] and ACG33_04985 [arnD].
* ACG33_02750 [acrA] group (ACG33_02750 [acrA], ACG33_04420 [acrA], ACG33_04435 [acrA], ACG33_09810 [acrA], ACG33_12245 [acrA], ACG33_14630 [acrA]) binds ACG33_02745 [acrB] group (ACG33_02745 [acrB], ACG33_04425 [acrB], ACG33_04430 [acrB], ACG33_09805 [acrB], ACG33_12240 [acrB], ACG33_14635 [acrB]).
* The complex of ACG33_02750 [acrA] group + ACG33_02745 [acrB] group binds ACG33_02740 [tolC]/ACG33_03000 [tolC]/ACG33_14625 [tolC].
* ACG33_09620 [lpxA] activates KDO2-lipid A.

## Genes
* ACG33_08160: two-component system, OmpR family, sensor histidine kinase PhoQ [K07637; EC 2.7.13.3]
* ACG33_08165: transcriptional regulator [K07660]
* ACG33_04995: UDP-4-amino-4-deoxy-L-arabinose-oxoglutarate aminotransferase [K10012; EC 2.4.2.53]
* ACG33_04985: chitin deacetylase [K13014; EC 3.5.1.-]
* ACG33_13215: lipid A ethanolaminephosphotransferase [K03760; EC 2.7.8.43]
* ACG33_04355: N-acetylmuramoyl-L-alanine amidase [K01448; EC 3.5.1.28]
* ACG33_01605: hypothetical protein [K19236]
* ACG33_09220: hypothetical protein [K19236]
* ACG33_12365: serine protease Do [K04771; EC 3.4.21.107]
* ACG33_14195: hypothetical protein [K03673; EC 1.8.4.15]
* ACG33_02470: peptidyl-prolyl cis-trans isomerase A (cyclophilin A) [K03767; EC 5.2.1.8]
* ACG33_02750: hypothetical protein [K03585]
* ACG33_04420: hypothetical protein [K03585]
* ACG33_04435: hemolysin D [K03585]
* ACG33_09810: hemolysin D [K03585]
* ACG33_12245: hypothetical protein [K03585]
* ACG33_14630: RND transporter [K03585]
* ACG33_02745: multidrug transporter AcrB [K18138]
* ACG33_04425: acriflavine resistance protein B [K18138]
* ACG33_04430: multidrug transporter [K18138]
* ACG33_09805: multidrug transporter [K18138]
* ACG33_12240: multidrug transporter AcrB [K18138]
* ACG33_14635: multidrug transporter AcrB [K18138]
* ACG33_02740: hypothetical protein [K12340]
* ACG33_03000: hypothetical protein [K12340]
* ACG33_14625: hypothetical protein [K12340]
* ACG33_09620: UDP-N-acetylglucosamine acyltransferase [K00677; EC 2.3.1.129]

This pathway is Cationic antimicrobial peptide (CAMP) resistance - Steroidobacter denitrificans.
KEGG pathway sdf01503
Class: Human Diseases > Drug resistance: antimicrobial

Cationic antimicrobial peptides (CAMPs) play an important role in host defense against microbial infection and are key components of the innate immune response. These are found among all classes of life ranging from prokaryotes to humans. In addition to the natural peptides, thousands of synthetic variants have been produced. CAMPs weaken the integrity of the bacterial inner and outer membranes and subsequently kill bacterial cells. On the other hand, bacteria have developed a number of mechanisms against CAMPs. These resistance mechanisms include decreased affinity to CAMPs by substitution of anionic cell surface constituents with cationic molecules; biosynthesis and crosslinking of cell envelope components; external trapping mechanisms that bind or neutralize the CAMPs by direct secretion of proteins, or the release of CAMPs binding molecules from the host cell surface; membrane efflux pumps; and production of peptidases.
